Organism: Penicillium solitum. Proteins placed by automatic annotation (unreviewed entries).

Sub-pathway: AMP from adenine
Step 1 of 1: adenine phosphoribosyltransferase (EC 2.4.2.7). Genes: PENSOL_c059G07979 (A0A1V6QM44)
  AMP + diphosphate = 5-phospho-alpha-D-ribose 1-diphosphate + adenine [RHEA:16609]

Sub-pathway: AMP from adenosine
Step 1 of 1: adenosine kinase (EC 2.7.1.20). Genes: PENSOL_c046G03717 (A0A1V6QRT8)
  adenosine + ATP = AMP + ADP + H(+) [RHEA:20824]

Pathway: AMP biosynthesis via salvage pathway (purine metabolism) in Penicillium solitum.
